Pathway: C5-Branched dibasic acid metabolism - Aureimonas altamirensis
KEGG pathway aalm00660
Organism: Aureimonas altamirensis (Prokaryotes > Bacteria > Alphaproteobacteria > Aureimonas)
Genes are placed on KEGG's reference pathway by orthology. The organism may not use every step.
Only part of this genome's gene assignments is listed here.
Class: Metabolism > Carbohydrate metabolism

[Reactions]
  (R)-2-Methylmalate <=> 2-Methylmaleate. (R)-2-Methylmalate <=> 2-Methylmaleate + H2O (R03896, EC 4.2.1.35). Catalysed by 3-isopropylmalate/(R)-2-methylmalate dehydratase small subunit: leuD (LUX29_02500).
  2-Methylmaleate <=> D-erythro-3-Methylmalate. 2-Methylmaleate + H2O <=> D-erythro-3-Methylmalate (R03898, EC 4.2.1.35). Catalysed by 3-isopropylmalate/(R)-2-methylmalate dehydratase small subunit: leuD.
  Pyruvate => (S)-2-Acetolactate. (S)-2-Acetolactate + CO2 <=> 2 Pyruvate (R00226, EC 2.2.1.6). Catalysed by acetolactate synthase I/II/III large subunit: LUX29_03310, LUX29_09940, LUX29_18940; acetolactate synthase I/III small subunit: ilvN (LUX29_18935).
  Itaconate <=> Itaconyl-CoA. ATP + Itaconate + CoA <=> ADP + Orthophosphate + Itaconyl-CoA (R02404, EC 6.2.1.5). Catalysed by succinyl-CoA synthetase alpha subunit: sucD (LUX29_02835); succinyl-CoA synthetase beta subunit: sucC (LUX29_02830).
